Organism: Mus musculus (translated from human by orthology)
Evidence: text mining, prediction, high-throughput screens or automatic expansion of pathway diagrams; not curated as such by hand

Text-mined or predicted regulation:
Myb induces transcription of [this gene product] [ExTRI; PMID 12529244]
Myf5 (Myogenic factor 5) induces transcription of [this gene product] [ExTRI; PMID 11551968]
Myod1 (Myoblast determination protein 1) induces transcription of [this gene product] [ExTRI; PMID 11551968]
Spi1 (Transcription factor PU.1) induces transcription of [this gene product] [ExTRI, PAZAR, DoRothEA confidence D; PMID 9305885]
Transcription factors without a cited paper, each regulates transcription of [this gene product]: Bmal1, Pou4f2, Spib, Terf2 [ReMap, DoRothEA confidence D]; Cebpa [HOCOMOCO, PAZAR, ReMap, DoRothEA confidence B]; Clock, Tcf3 [JASPAR, ReMap, DoRothEA confidence C]; Ctcf, Egr1, Esr1, Fos, Foxa1, Gata3, Hnf4a, Sox2, Tal1 [PAZAR, DoRothEA confidence D]; E2f4, Tfap2c [JASPAR, PAZAR, DoRothEA confidence C]; Ets1 [HOCOMOCO, PAZAR, DoRothEA confidence C]; Jund [ENCODE-proximal]; Tp53 [ARACNe-GTEx, PAZAR, DoRothEA confidence D]

Target: Atp9b
Identifier: A0A286YCV0